DUMP biosynthesis in Aspergillus cristatus

Class: Pyrimidine metabolism. Proteins placed by automatic annotation (unreviewed entries).

Sub-pathway: dUMP from dCTP (dUTP route)
Step 2 of 2: dUTP diphosphatase (EC 3.6.1.23). Genes: SI65_01700 (A0A1E3BT11)
  dUTP + H2O = dUMP + diphosphate + H(+) [RHEA:10248]
